Nitrogen metabolism in bacterium OL-1 (metagenomic species pangenome msp_0662)
Subsystem of Gut microbiome atlas model msp_0662, a genome-scale metabolic model of bacterium OL-1 (metagenomic species pangenome msp_0662). It holds 4 reactions.
The model file names no subsystems; reactions are grouped by the subsystem or pathway that their identifiers have in BiGG, VMH, KEGG or MetaCyc, so a group may be only a fragment of its pathway.

- NADH + 2 H+ + Hydroxylamine -> H2O + NAD + NH3 in the cytosol. Ammonia:(acceptor) oxidoreductase (EC 1.7.1.10, 1.7.99.1), no gene assigned.
- 2 H2O + R-CN <-> NH3 + Carboxylic acid in the cytosol. Nitrile aminohydrolase (EC 3.5.5.1, 3.5.5.2, 3.5.5.5, 3.5.5.7), no gene assigned.
- ADP + Carbamoylphosphate -> ATP + H+ + Carbamate in the cytosol. ATP:carbamate phosphotransferase (EC 2.7.2.2), no gene assigned.
- 16 H2O + 16 ATP + N2 + 8 Reducedferredoxin <-> 16 ADP + 16 Phosphate + 2 NH3 + 6 H+ + 8 Oxidizedferredoxin + H2 in the cytosol. reduced ferredoxin:dinitrogen oxidoreductase (ATP-hydrolysing) (EC 1.18.6.1), no gene assigned.